Burkholderia sp. PAMC 28687
===========================

Carbohydrate-active enzymes of this genome, by CAZy family (locus or protein name [GenBank protein]).
Taxonomy ID: 1795874
Lineage: cellular organisms; Bacteria; Pseudomonadati; Pseudomonadota; Betaproteobacteria; Burkholderiales; Burkholderiaceae; Burkholderia; unclassified Burkholderia
Glycoside Hydrolases (GH) in 40 proteins; GlycosylTransferases (GT) in 79 proteins; Carbohydrate Esterases (CE) in 3 proteins; Carbohydrate-Binding Modules (CBM) in 10 proteins

GH1
  AX768_25585 [AMM17566.1]
GH2
  AX768_08445 [AMM15502.1]
GH3
  AX768_22090 [AMM16759.1]
  AX768_10715 [AMM14498.1]
GH8
  AX768_25460 [AMM18331.1]
GH13
  AX768_23030 [AMM17133.1]
  AX768_23055 [AMM17137.1]
GH15
  AX768_31050 [AMM18650.1]
  AX768_27250 [AMM18376.1]
  AX768_04545 [AMM13481.1]
GH19
  AX768_25320 [AMM17522.1]
GH20
  AX768_02635 [AMM13173.1]
GH23
  AX768_04030 [AMM13403.1]
  AX768_28835 (fragment) [AMM18120.1]
  AX768_14990 [AMM15208.1]
GH23+CBM50+CBM50
  AX768_10580 [AMM15549.1]
GH24
  AX768_09285 [AMM14261.1]
  AX768_17925 [AMM16101.1]
GH27+CBM51
  AX768_18390 [AMM16180.1]
GH42
  AX768_17395 [AMM16009.1]
GH65
  AX768_20415 [AMM17021.1]
  AX768_20505 [AMM16508.1]
GH71
  AX768_26465 [AMM17713.1]
GH73
  AX768_15210 (FlgJ) [AMM15247.1]
GH77
  AX768_23035 [AMM18268.1]
GH102
  AX768_13320 [AMM14930.1]
GH103
  AX768_11180 [AMM14582.1]
GH133
  AX768_24725 [AMM17420.1]
GH176
  AX768_24135 [AMM18305.1]
GHnc
  AX768_11690 [AMM15573.1]
  AX768_24730 [AMM17421.1]
  AX768_07065 [AMM13897.1]
GHnc+GH13
  AX768_23060 [AMM18269.1]
GT2
  AX768_08380 [AMM14114.1]
  AX768_04625 [AMM13492.1]
  AX768_12095 [AMM14727.1]
  AX768_08385 [AMM14115.1]
  AX768_20040 [AMM16444.1]
  AX768_24905 [AMM17451.1]
  AX768_16270 [AMM15820.1]
  AX768_12015 [AMM14713.1]
  AX768_28075 [AMM17986.1]
  AX768_25470 [AMM17546.1]
  AX768_13060 [AMM14886.1]
  AX768_11555 [AMM14643.1]
  AX768_24880 [AMM18318.1]
  AX768_28920 [AMM18135.1]
  AX768_23535 [AMM18284.1]
  AX768_19085 [AMM16284.1]
  AX768_06410 [AMM13794.1]
GT4
  AX768_10630 [AMM14485.1]
  AX768_11295 [AMM14601.1]
  AX768_29450 [AMM18223.1]
  AX768_00140 [AMM12761.1]
  AX768_11520 [AMM15569.1]
  AX768_11760 [AMM14671.1]
  AX768_12065 [AMM14721.1]
  AX768_11645 [AMM14659.1]
  AX768_04620 [AMM13491.1]
  AX768_21905 [AMM17073.1]
  AX768_08540 [AMM14139.1]
  AX768_04630 [AMM13493.1]
  AX768_07110 [AMM13905.1]
  AX768_11560 [AMM14644.1]
  AX768_16260 [AMM15818.1]
  AX768_11765 [AMM14672.1]
  AX768_29460 [AMM18225.1]
  AX768_11590 [AMM14650.1]
  AX768_08405 [AMM14118.1]
  AX768_08545 [AMM14140.1]
  AX768_24870 [AMM17446.1]
  AX768_12075 [AMM14723.1]
  AX768_16280 [AMM15822.1]
  AX768_11650 [AMM14660.1]
  AX768_10155 [AMM14409.1]
  AX768_08410 [AMM15500.1]
  AX768_11625 [AMM14655.1]
GT4+GT4
  AX768_12130 [AMM14733.1]
  AX768_11725 [AMM14668.1]
GT5
  AX768_23065 [AMM17138.1]
  AX768_27230 [AMM17846.1]
GT9
  AX768_11535 [AMM14639.1]
  AX768_28090 (fragment) [AMM17989.1]
  AX768_24890 [AMM17449.1]
  AX768_27530 [AMM17896.1]
  AX768_24875 [AMM17447.1]
  AX768_02400 [AMM13134.1]
  AX768_04645 [AMM13496.1]
  AX768_26905 [AMM17790.1]
GT19
  AX768_05815 [AMM15428.1]
GT20
  AX768_07105 [AMM13904.1]
  AX768_10650 [AMM14489.1]
  AX768_04250 [AMM13443.1]
GT21
  AX768_19925 [AMM17003.1]
  AX768_19940 [AMM16427.1]
GT28
  AX768_13195 [AMM14911.1]
GT30
  AX768_11525 [AMM14638.1]
GT35
  AX768_27935 [AMM17966.1]
GT41
  AX768_03610 [AMM13331.1]
GT51
  AX768_12835 [AMM14845.1]
  AX768_14050 [AMM15056.1]
  AX768_08265 [AMM15495.1]
  AX768_06135 [AMM13746.1]
GT83
  AX768_06425 [AMM13796.1]
GT84+GH189+GH94
  AX768_26315 [AMM18355.1]
GT104
  AX768_10695 [AMM14494.1]
GT112
  AX768_00485 [AMM12818.1]
GT119
  AX768_13200 [AMM14912.1]
GT121
  AX768_04650 [AMM13497.1]
GTnc
  AX768_21355 [AMM16644.1]
  AX768_11775 [AMM14674.1]
  AX768_12080 [AMM14724.1]
CE4
  AX768_06020 [AMM13726.1]
CE9
  AX768_00605 [AMM12839.1]
CE11
  AX768_13160 [AMM14904.1]
CBM48+GH13
  AX768_23045 [AMM17135.1]
  AX768_06105 [AMM13741.1]
  AX768_23040 [AMM17134.1]
  AX768_23050 [AMM17136.1]
CBM50
  AX768_06310 [AMM13776.1]
  AX768_10455 [AMM14458.1]
  AX768_12735 [AMM15606.1]
  AX768_08155 [AMM14078.1]